Gluconeogenesis in Olivibacter SDN3

Genome GCF_014334135.1 (Bacteroidota); 2 of 6 orthologous groups present.

- PckA, Phosphoenolpyruvate carboxykinase, ATP-dependent (COG1866; EC 4.1.1.49): H8S90_RS20390 (WP_187339645.1, 540 aa)
  oxaloacetate + ATP = phosphoenolpyruvate + ADP + CO2
- Fbp, Fructose-1,6-bisphosphatase (COG0158; EC 3.1.3.11): H8S90_RS16715 (WP_187338997.1, 341 aa)
  beta-D-fructose 1,6-bisphosphate + H2O = beta-D-fructose 6-phosphate + phosphate
Not found in this genome: PpsA (COG0574), PckG (COG1274), FbpC (COG3855), SuhB (COG0483)
